Organism: Bartonella clarridgeiae 73. Proteins placed by automatic annotation (unreviewed entries).

Sub-pathway: D-alanine from L-alanine
Step 1 of 1: alanine racemase (EC 5.1.1.1). Genes: alr (BARCL_0508, E6YH51)
  L-alanine = D-alanine [RHEA:20249]

Pathway: D-alanine biosynthesis (amino-acid biosynthesis) in Bartonella clarridgeiae 73.
